Novobiocin biosynthesis - Dehalogenimonas etheniformans
KEGG pathway deth00401
Organism: Dehalogenimonas etheniformans (Prokaryotes > Bacteria > Chloroflexota > Dehalogenimonas)
Projected from a reference pathway through KEGG orthologs, so not all of it need apply to this organism.
Only part of this genome's gene assignments is listed here.
Class: Metabolism > Biosynthesis of other secondary metabolites

Reactions:
- L-Tyrosine <=> 3-(4-Hydroxyphenyl)pyruvate. L-Tyrosine + 2-Oxoglutarate <=> 3-(4-Hydroxyphenyl)pyruvate + L-Glutamate (R00734, EC 2.6.1.9). Catalysed by histidinol-phosphate aminotransferase: hisC (HX448_05185).
- Prephenate => 3-(4-Hydroxyphenyl)pyruvate. Prephenate + NAD+ <=> 3-(4-Hydroxyphenyl)pyruvate + CO2 + NADH + H+ (R01728, EC 1.3.1.12). Catalysed by prephenate dehydrogenase: HX448_02555.
